Path2Models BMID000000140346: Riboflavin metabolism
Organism: Blochmannia floridanus
10 reactions and 12 genes.
The model assigns no subsystems; reactions are grouped by the KEGG pathway of their KEGG reaction, so a group may be only a fragment of its pathway. Arrows are two-way because the pipeline did not curate directions.

reaction | equation | compartment | EC | gene rule | PMID
ATP:FMN adenylyltransferase | H(+) + ATP + flavin mononucleotide <=> diphosphate(3-) + FAD | intracellular | 2.7.7.2 | Bfl117 or MetaCyc_GHF7_117_MONOMER | -
GTP 7,8-8,9-dihydrolase (diphosphate-forming) | 3 H2O + GTP <=> 2 H(+) + diphosphate(3-) + formate + 2,5-diamino-4-hydroxy-6-(5-phosphonatoribosylamino)pyrimidine(3-) | intracellular | 3.5.4.25 | Bfl425 or MetaCyc_GHF7_425_MONOMER | -
2,5-Diamino-6-hydroxy-4-(5-phosphoribosylamino)-pyrimidine 2-aminohydrolase | H(+) + H2O + 2,5-diamino-4-hydroxy-6-(5-phosphonatoribosylamino)pyrimidine(3-) <=> NH4(+) + 5-amino-6-(5-phospho-D-ribosylamino)uracil | intracellular | 3.5.4.26 | Bfl234 or MetaCyc_GHF7_234_MONOMER | -
5-amino-6-(5-phosphoribitylamino)uracil:NADP+ 1'-oxidoreductase | H(+) + 5-amino-6-(5-phospho-D-ribosylamino)uracil + NADPH <=> 5-amino-6-(5-phospho-D-ribitylamino)uracil + NADP(+) | intracellular | 1.1.1.193 | Bfl234 or MetaCyc_GHF7_234_MONOMER | -
R07280 | 5-amino-6-(D-ribitylamino)uracil + phosphate <=> 5-amino-6-(5-phospho-D-ribitylamino)uracil + H2O | intracellular | 3.1.3.- | - | -
D-ribulose 5-phosphate formate-lyase (L-3,4-dihydroxybutan-2-one 4-phosphate-forming) | H(+) + 1-deoxy-L-glycero-tetrulose 4-phosphate + formate <=> D-ribulose 5-phosphate(2-) | intracellular | 4.1.99.12 | Bfl065 or MetaCyc_GHF7_65_MONOMER | -
ATP:riboflavin 5'-phosphotransferase | H(+) + flavin mononucleotide + ADP <=> riboflavin + ATP | intracellular | 2.7.1.26 | Bfl117 or MetaCyc_GHF7_117_MONOMER | -
6,7-Dimethyl-8-(1-D-ribityl)lumazine:6,7-dimethyl-8-(1-D-ribityl)lumazine 2,3-butanediyltransferase | H(+) + riboflavin + 5-amino-6-(D-ribitylamino)uracil <=> H(+) + 2 6,7-dimethyl-8-(1-D-ribityl)lumazine | intracellular | 2.5.1.9 | Bfl366 or MetaCyc_GHF7_235_MONOMER or MetaCyc_GHF7_366_MONOMER | -
5-amino-6-(D-ribitylamino)uracil butanedionetransferase | H(+) + 6,7-dimethyl-8-(1-D-ribityl)lumazine + 2 H2O + phosphate <=> H(+) + 1-deoxy-L-glycero-tetrulose 4-phosphate + 5-amino-6-(D-ribitylamino)uracil | intracellular | 2.5.1.78, 2.5.1.9 | Bfl235 or MetaCyc_GHF7_235_MONOMER | -
CTP:riboflavin 5'-phosphotransferase | H(+) + CDP + flavin mononucleotide <=> riboflavin + CTP(3-) | intracellular | 2.7.1.161 | Bfl117 | -

Genes: Bfl065, MetaCyc_GHF7_65_MONOMER, Bfl117, MetaCyc_GHF7_117_MONOMER, Bfl425, MetaCyc_GHF7_425_MONOMER, Bfl234, MetaCyc_GHF7_234_MONOMER, Bfl235, MetaCyc_GHF7_235_MONOMER, Bfl366, MetaCyc_GHF7_366_MONOMER